Nucleotide Salvage Pathway in Paracoccus alcaliphilus DSM 8512
Subsystem of EMBL GEMs Paracoccus alcaliphilus DSM 8512, a genome-scale metabolic model of Paracoccus alcaliphilus DSM 8512. It holds 101 reactions and 51 genes.
The model file names no subsystems; reactions are grouped by the subsystem or pathway that their identifiers have in BiGG, VMH, KEGG or MetaCyc, so a group may be only a fragment of its pathway.

1. 2',3'-cyclic-nucleotide phosphodiesterase (UMP) (periplasm), EC 3.1.4.16
   2',3'-Cyclic UMP + H2O => 3'-UMP + H+  (periplasm)
   Genes: WP_090610091.1

2. 3'-nucleotidase (UMP) (periplasm), EC 3.1.3.6
   3'-UMP + H2O => Phosphate + Uridine  (periplasm)
   Genes: WP_090610091.1

3. 2',3'-cyclic-nucleotide phosphodiesterase (CMP) (periplasm), EC 3.1.4.16
   2',3'-Cyclic CMP + H2O => 3'-cmp + H+  (periplasm)
   Genes: WP_090610091.1

4. 3'-nucleotidase (CMP) (periplasm), EC 3.1.3.6
   3'-cmp + H2O => Cytidine + Phosphate  (periplasm)
   Genes: WP_090610091.1

5. 2',3'-cyclic-nucleotide phosphodiesterase (AMP) (periplasm), EC 3.1.4.16
   2',3'-Cyclic AMP + H2O => 3'-AMP + H+  (periplasm)
   Genes: WP_090610091.1

6. 3'-nucleotidase (AMP) (periplasm), EC 3.1.3.6
   3'-AMP + H2O => Adenosine + Phosphate  (periplasm)
   Genes: WP_090610091.1

7. 2',3'-cyclic-nucleotide phosphodiesterase (GMP) (periplasm), EC 3.1.4.16
   2',3'-Cyclic GMP + H2O => 3'-GMP + H+  (periplasm)
   Genes: WP_090610091.1

8. 3'-nucleotidase (GMP) (periplasm), EC 3.1.3.6
   3'-GMP + H2O => Guanosine + Phosphate  (periplasm)
   Genes: WP_090610091.1

9. Adenylate kinase, EC 2.7.4.3
   AMP + ATP <=> 2 ADP  (cytosol)
   Genes: WP_090616030.1

10. Adentylate kinase (GTP), EC 2.7.4.4
   AMP + GTP <=> ADP + GDP  (cytosol)
   Genes: WP_090616030.1

11. Adenylate cyclase, EC 4.6.1.1
   ATP => CAMP + Diphosphate  (cytosol)
   Genes: WP_090610528.1

12. 3',5'-cyclic-nucleotide phosphodiesterase, EC 3.1.4.53
   CAMP + H2O => AMP + H+  (cytosol)
   Genes: WP_090610067.1

13. AMP nucleosidase, EC 3.2.2.4
   AMP + H2O => Adenine + Alpha-D-Ribose 5-phosphate  (cytosol)
   Genes: WP_090613036.1

14. Adenine deaminase, EC 3.5.4.2
   Adenine + H+ + H2O => Hypoxanthine + Ammonium  (cytosol)
   Genes: WP_090615628.1

15. Hypoxanthine dehydrogenase, EC 1.17.1.4
   H2O + Hypoxanthine + NAD+ => H+ + NADH + Xanthine  (cytosol)
   Genes: WP_090610327.1 or WP_090610409.1 or (WP_090616803.1 and WP_090616804.1)

16. Purine-nucleoside phosphorylase (Xanthosine), EC 2.4.2.1
   Phosphate + Xanthosine <=> Alpha-D-Ribose 1-phosphate + Xanthine  (cytosol)
   Genes: WP_090612386.1

17. Purine-nucleoside phosphorylase (Adenosine), EC 2.4.2.1
   Adenosine + Phosphate <=> Adenine + Alpha-D-Ribose 1-phosphate  (cytosol)
   Genes: WP_090612386.1

18. Adenine phosphoribosyltransferase, EC 2.4.2.8
   Adenine + 5-Phospho-alpha-D-ribose 1-diphosphate => AMP + Diphosphate  (cytosol)
   Genes: WP_090612746.1

19. Purine-nucleoside phosphorylase (Deoxyadenosine), EC 2.4.2.1
   Deoxyadenosine + Phosphate <=> 2-Deoxy-D-ribose 1-phosphate + Adenine  (cytosol)
   Genes: WP_090612386.1

20. Deoxyuridine phosphorylase, EC 2.4.2.4
   Deoxyuridine + Phosphate <=> 2-Deoxy-D-ribose 1-phosphate + Uracil  (cytosol)
   Genes: WP_090610160.1 or WP_090612386.1

21. Purine-nucleoside phosphorylase (Deoxyguanosine), EC 2.4.2.4
   Deoxyguanosine + Phosphate <=> 2-Deoxy-D-ribose 1-phosphate + Guanine  (cytosol)
   Genes: WP_090612386.1

22. Purine-nucleoside phosphorylase (Deoxyinosine), EC 2.4.2.4
   Deoxyinosine + Phosphate <=> 2-Deoxy-D-ribose 1-phosphate + Hypoxanthine  (cytosol)
   Genes: WP_090612386.1

23. Thymidine phosphorylase, EC 2.4.2.4
   Phosphate + Thymidine <=> 2-Deoxy-D-ribose 1-phosphate + Thymine  (cytosol)
   Genes: WP_090610160.1

24. Hypoxanthine phosphoribosyltransferase (Hypoxanthine), EC 2.4.2.8
   Hypoxanthine + 5-Phospho-alpha-D-ribose 1-diphosphate => IMP + Diphosphate  (cytosol)
   Genes: WP_090614526.1

25. Purine-nucleoside phosphorylase (Inosine), EC 2.4.2.15
   Inosine + Phosphate <=> Hypoxanthine + Alpha-D-Ribose 1-phosphate  (cytosol)
   Genes: WP_090612386.1

26. Purine-nucleoside phosphorylase (Guanosine), EC 2.4.2.15
   Guanosine + Phosphate <=> Guanine + Alpha-D-Ribose 1-phosphate  (cytosol)
   Genes: WP_090612386.1

27. Guanine deaminase, EC 3.5.4.3
   Guanine + H+ + H2O => Ammonium + Xanthine  (cytosol)
   Genes: WP_090616806.1

28. Xanthine dehydrogenase, EC 1.17.1.4
   H2O + NAD+ + Xanthine => H+ + NADH + Urate  (cytosol)
   Genes: WP_090610327.1 or WP_090610409.1 or (WP_090616803.1 and WP_090616804.1)

29. Xanthine phosphoribosyltransferase, EC 2.4.2.8
   5-Phospho-alpha-D-ribose 1-diphosphate + Xanthine => Diphosphate + Xanthosine 5'-phosphate  (cytosol)
   Genes: WP_090614526.1

30. 5'-nucleotidase (XMP), EC 3.1.3.5
   H2O + Xanthosine 5'-phosphate => Phosphate + Xanthosine  (cytosol)
   Genes: WP_090610091.1

31. Xanthosine hydrolase, EC 3.2.2.1
   H2O + Xanthosine => D-Ribose + Xanthine  (cytosol)
   Genes: WP_090612196.1

32. Guanine phosphoribosyltransferase, EC 2.4.2.8
   Guanine + 5-Phospho-alpha-D-ribose 1-diphosphate => GMP + Diphosphate  (cytosol)
   Genes: WP_090614526.1

33. Guanylate kinase (GMP:ATP), EC 2.7.4.8
   ATP + GMP <=> ADP + GDP  (cytosol)
   Genes: WP_090610197.1

34. 5'-nucleotidase (GMP), EC 3.1.3.5
   GMP + H2O => Guanosine + Phosphate  (cytosol)
   Genes: WP_090610091.1

35. Dihydrouracil dehydrogenase (NAD), EC 1.3.1.1
   5,6-dihydrouracil + NAD+ <=> H+ + NADH + Uracil  (cytosol)

36. Uracil phosphoribosyltransferase, EC 2.4.2.9
   5-Phospho-alpha-D-ribose 1-diphosphate + Uracil => Diphosphate + UMP  (cytosol)
   Genes: WP_090610159.1

37. 5'-nucleotidase (UMP), EC 3.1.3.5
   H2O + UMP => Phosphate + Uridine  (cytosol)
   Genes: WP_090610091.1

38. Uridine kinase  ATPUridine, EC 2.7.1.48
   ATP + Uridine => ADP + H+ + UMP  (cytosol)
   Genes: WP_090614309.1

39. UMP kinase, EC 2.7.4.4
   ATP + UMP <=> ADP + UDP  (cytosol)
   Genes: WP_090612299.1 or WP_090615581.1

40. Uridine kinase (GTP:Uridine), EC 2.7.1.48
   GTP + Uridine => GDP + H+ + UMP  (cytosol)
   Genes: WP_090614309.1

41. ATP amine hydrolysis (spontaneous), EC 3.5.4.18
   ATP + H+ + H2O => ITP + Ammonium  (cytosol)
   Genes: none (spontaneous)

42. Adentylate kinase (ITP)
   AMP + ITP <=> ADP + IDP  (cytosol)
   Genes: WP_090616030.1

43. Nucleoside triphosphate pyrophosphorylase (itp), EC 3.6.1.8
   H2O + ITP => H+ + IMP + Diphosphate  (cytosol)
   Genes: WP_090611167.1

44. Cytosine deaminase, EC 3.5.4.1
   Cytosine + H+ + H2O => Ammonium + Uracil  (cytosol)
   Genes: WP_090612267.1

45. Cytidylate kinase (CMP), EC 2.7.4.25
   ATP + CMP <=> ADP + CDP  (cytosol)
   Genes: WP_090615581.1

46. Nucleoside-diphosphate kinase (ATP:CDP), EC 2.7.4.6
   ATP + CDP <=> ADP + CTP  (cytosol)
   Genes: WP_090614722.1 or WP_090616030.1

47. Nucleoside triphosphate pyrophosphorylase (ctp), EC 3.6.1.8
   CTP + H2O => CMP + H+ + Diphosphate  (cytosol)
   Genes: WP_090610155.1 or WP_090610309.1 or WP_090610626.1

48. Ribonucleoside-diphosphate reductase (CDP), EC 1.17.4.1
   CDP + Reduced thioredoxin => DCDP + H2O + Oxidized thioredoxin  (cytosol)
   Genes: WP_090611086.1 or WP_090611133.1 or (WP_090611562.1 and WP_090611628.1)

49. Cytidylate kinase (dCMP), EC 2.7.4.25
   ATP + DCMP <=> ADP + DCDP  (cytosol)
   Genes: WP_090615581.1

50. Nucleoside-diphosphate kinase (ATP:dCDP), EC 2.7.4.6
   ATP + DCDP <=> ADP + DCTP  (cytosol)
   Genes: WP_090614722.1 or WP_090616030.1

51. Nucleoside triphosphate pyrophosphorylase (dctp), EC 3.6.1.65
   DCTP + H2O => DCMP + H+ + Diphosphate  (cytosol)
   Genes: WP_090610155.1 or WP_090610309.1 or WP_090610626.1

52. 5'-nucleotidase (dCMP), EC 3.1.3.89
   DCMP + H2O => Deoxycytidine + Phosphate  (cytosol)
   Genes: WP_090610091.1

53. Deoxycytidine deaminase, EC 3.5.4.5
   Deoxycytidine + H+ + H2O => Deoxyuridine + Ammonium  (cytosol)
   Genes: WP_090610161.1

54. Deoxyuridine kinase (ATP:Deoxyuridine), EC 2.7.1.21
   ATP + Deoxyuridine => ADP + DUMP + H+  (cytosol)
   Genes: WP_090611756.1 or WP_090617304.1

55. 5'-nucleotidase (dUMP), EC 3.1.3.89
   DUMP + H2O => Deoxyuridine + Phosphate  (cytosol)
   Genes: WP_090610091.1

56. Thymidylate synthase, EC 2.1.1.45
   DUMP + 5,10-Methylenetetrahydrofolate => 7,8-Dihydrofolate + DTMP  (cytosol)
   Genes: WP_090615125.1

57. DTMP kinase, EC 2.7.4.9
   ATP + DTMP <=> ADP + DTDP  (cytosol)
   Genes: WP_090611759.1

58. Nucleoside-diphosphate kinase (ATP:dTDP), EC 2.7.4.6
   ATP + DTDP <=> ADP + DTTP  (cytosol)
   Genes: WP_090614722.1 or WP_090616030.1

59. Nucleoside triphosphate pyrophosphorylase (dttp), EC 3.6.1.19
   DTTP + H2O => DTMP + H+ + Diphosphate  (cytosol)
   Genes: WP_090610155.1

60. 5'-nucleotidase (dTMP), EC 3.1.3.89
   DTMP + H2O => Phosphate + Thymidine  (cytosol)
   Genes: WP_090610091.1

61. Thymidine kinase (ATP:thymidine), EC 2.7.1.21
   ATP + Thymidine => ADP + DTMP + H+  (cytosol)
   Genes: WP_090611756.1 or WP_090617304.1

62. Uridylate kinase (dUMP), EC 2.7.4.9
   ATP + DUMP <=> ADP + DUDP  (cytosol)
   Genes: WP_090612299.1

63. Nucleoside-diphosphate kinase (ATP:dUDP), EC 2.7.4.6
   ATP + DUDP <=> ADP + DUTP  (cytosol)
   Genes: WP_090614722.1 or WP_090616030.1

64. DUTP diphosphatase, EC 3.6.1.23
   DUTP + H2O => DUMP + H+ + Diphosphate  (cytosol)
   Genes: WP_090612712.1

65. Ribonucleoside-diphosphate reductase (CDP) (glutaredoxin)
   CDP + Glutaredoxin (reduced) => DCDP + Glutaredoxin (oxidized) + H2O  (cytosol)
   Genes: WP_090610633.1 and WP_090611562.1 and WP_090611628.1

66. Diguanylate cyclase
   2 GTP => 2 Diphosphate + Cyclic diguanosine monophosphate  (cytosol)
   Genes: WP_090610195.1 or WP_090610756.1 or WP_090612237.1 or WP_090614098.1 or WP_090614111.1 or WP_090616089.1 or WP_090617206.1

67. GTP diphosphohydrolase, EC 3.6.1.5
   GTP + 2 H2O => GMP + 2 H+ + 2 Phosphate  (cytosol)
   Genes: WP_090617026.1

68. GTP amine hydrolysis (spontaneous)
   GTP + H+ + H2O => Ammonium + XTP  (cytosol)
   Genes: none (spontaneous)

69. Nucleoside triphosphate pyrophosphorylase (xtp), EC 3.6.1.66
   H2O + XTP => H+ + Diphosphate + Xanthosine 5'-phosphate  (cytosol)
   Genes: WP_090611167.1

70. Linear diguanylate phosphodiesterase
   H2O + 5-Phosphoguanylyl(3->5)guanosine => 2 GMP + H+  (cytosol)

71. Nucleoside-diphosphate kinase (ATP:GDP), EC 2.7.4.6
   ATP + GDP <=> ADP + GTP  (cytosol)
   Genes: WP_090614722.1 or WP_090616030.1

72. Nucleoside-diphosphate kinase (ATP:UDP), EC 2.7.4.6
   ATP + UDP <=> ADP + UTP  (cytosol)
   Genes: WP_090614722.1 or WP_090616030.1

73. Nucleoside triphosphate pyrophosphorylase (utp), EC 3.6.1.8
   H2O + UTP => H+ + Diphosphate + UMP  (cytosol)
   Genes: WP_090610155.1

74. Nicotinate-nucleotide adenylyltransferase, EC 2.7.7.18
   ATP + H+ + Nicotinate D-ribonucleotide <=> Deamino-NAD+ + Diphosphate  (cytosol)
   Genes: WP_090614095.1

75. 5'-nucleotidase (CMP), EC 3.1.3.91
   CMP + H2O => Cytidine + Phosphate  (cytosol)
   Genes: WP_090610091.1

76. Cytidine deaminase, EC 3.5.4.5
   Cytidine + H+ + H2O => Ammonium + Uridine  (cytosol)
   Genes: WP_090610161.1

77. ATP:cytidine 5'-phosphotransferase, EC 2.7.1.48
   ATP + Cytidine => ADP + CMP + H+  (cytosol)
   Genes: WP_090614309.1

78. Cytidine kinase (GTP), EC 2.7.1.48
   Cytidine + GTP => CMP + GDP + H+  (cytosol)
   Genes: WP_090614309.1

79. 5'-nucleotidase (AMP), EC 3.1.3.5
   AMP + H2O => Adenosine + Phosphate  (cytosol)
   Genes: WP_090610091.1

80. Adenosine deaminase, EC 3.5.4.4
   Adenosine + H+ + H2O => Inosine + Ammonium  (cytosol)
   Genes: WP_090610234.1

81. Inosine hydrolase, EC 3.2.2.8
   H2O + Inosine => Hypoxanthine + D-Ribose  (cytosol)
   Genes: WP_090612196.1

82. Adenosine kinase, EC 2.7.1.74
   Adenosine + ATP => ADP + AMP + H+  (cytosol)
   Genes: WP_090616030.1

83. Nucleoside triphosphate pyrophosphorylase (gtp), EC 3.6.1.8
   GTP + H2O => GMP + H+ + Diphosphate  (cytosol)
   Genes: WP_090610155.1 or WP_090610324.1

84. Nucleoside triphosphate pyrophosphorylase (atp), EC 3.6.1.8
   ATP + H2O => AMP + H+ + Diphosphate  (cytosol)
   Genes: WP_090610155.1

85. Ribonucleoside-diphosphate reductase (ADP), EC 1.17.4.1
   ADP + Reduced thioredoxin => DADP + H2O + Oxidized thioredoxin  (cytosol)
   Genes: WP_090611086.1 or WP_090611133.1

86. Deoxyadenylate kinase, EC 2.7.4.3
   ATP + DAMP <=> ADP + DADP  (cytosol)
   Genes: WP_090611248.1 or WP_090616030.1

87. Nucleoside-diphosphate kinase (ATP:dADP), EC 2.7.4.6
   ATP + DADP <=> ADP + DATP  (cytosol)
   Genes: WP_090614722.1 or WP_090616030.1

88. Nucleoside triphosphate pyrophosphorylase (datp), EC 3.6.1.19
   DATP + H2O => DAMP + H+ + Diphosphate  (cytosol)
   Genes: WP_090610155.1

89. 5'-nucleotidase (dAMP), EC 3.1.3.89
   DAMP + H2O => Deoxyadenosine + Phosphate  (cytosol)
   Genes: WP_090610091.1

90. Deoxyadenosine deaminase, EC 3.5.4.4
   Deoxyadenosine + H+ + H2O => Deoxyinosine + Ammonium  (cytosol)
   Genes: WP_090610234.1

91. Ribonucleoside-diphosphate reductase (ADP) (glutaredoxin)
   ADP + Glutaredoxin (reduced) => DADP + Glutaredoxin (oxidized) + H2O  (cytosol)
   Genes: WP_090610633.1 and WP_090611562.1 and WP_090611628.1

92. Ribonucleoside-diphosphate reductase (GDP), EC 1.17.4.1
   GDP + Reduced thioredoxin => DGDP + H2O + Oxidized thioredoxin  (cytosol)
   Genes: WP_090611086.1 or WP_090611133.1 or (WP_090611562.1 and WP_090611628.1)

93. Deoxyguanylate kinase (dGMP:ATP), EC 2.7.4.8
   ATP + DGMP <=> ADP + DGDP  (cytosol)
   Genes: WP_090610197.1

94. Nucleoside-diphosphate kinase (ATP:dGDP), EC 2.7.4.6
   ATP + DGDP <=> ADP + DGTP  (cytosol)
   Genes: WP_090614722.1 or WP_090616030.1

95. Nucleoside triphosphate pyrophosphorylase (dgtp), EC 3.6.1.19
   DGTP + H2O => DGMP + H+ + Diphosphate  (cytosol)
   Genes: WP_090610155.1 or WP_090610324.1

96. 5'-nucleotidase (dGMP), EC 3.1.3.89
   DGMP + H2O => Deoxyguanosine + Phosphate  (cytosol)
   Genes: WP_090610091.1

97. Nucleoside triphosphate tripolyhydrolase, EC 3.1.5.1
   DGTP + H2O => Deoxyguanosine + Inorganic triphosphate  (cytosol)
   Genes: WP_090610937.1

98. Ribonucleoside-diphosphate reductase (GDP) (glutaredoxin)
   GDP + Glutaredoxin (reduced) => DGDP + Glutaredoxin (oxidized) + H2O  (cytosol)
   Genes: WP_090610633.1 and WP_090611562.1 and WP_090611628.1

99. Ribonucleoside-diphosphate reductase (UDP), EC 1.17.4.1
   Reduced thioredoxin + UDP => DUDP + H2O + Oxidized thioredoxin  (cytosol)
   Genes: WP_090611086.1 or WP_090611133.1

100. Ribonucleoside-diphosphate reductase (UDP) (glutaredoxin)
   Glutaredoxin (reduced) + UDP => DUDP + Glutaredoxin (oxidized) + H2O  (cytosol)
   Genes: WP_090610633.1 and WP_090611562.1 and WP_090611628.1

101. Ribonucleoside-triphosphate reductase (GTP) (flavodoxin)
   GTP + Flavodoxin (reduced) - obsolete => DGTP + H2O + Flavodoxin (oxidized) - obsolete  (cytosol)

Genes: WP_090610091.1, WP_090610234.1, WP_090615628.1, WP_090616030.1, WP_090610528.1, WP_090612746.1, WP_090613036.1, WP_090612267.1, WP_090610161.1, WP_090614309.1, WP_090615581.1, WP_090611248.1, WP_090610197.1, WP_090610195.1, WP_090610756.1, WP_090612237.1, WP_090614098.1, WP_090614111.1, WP_090616089.1, WP_090617206.1, WP_090611759.1, WP_090611756.1, WP_090617304.1, WP_090610160.1, WP_090612386.1, WP_090612712.1, WP_090617026.1, WP_090616806.1, WP_090614526.1, WP_090610327.1, WP_090610409.1, WP_090616803.1, WP_090616804.1, WP_090612196.1, WP_090614722.1, WP_090614095.1, WP_090610155.1, WP_090610324.1, WP_090611167.1, WP_090610309.1, WP_090610626.1, WP_090610937.1, WP_090610067.1, WP_090611086.1, WP_090611133.1, WP_090610633.1, WP_090611562.1, WP_090611628.1, WP_090615125.1, WP_090612299.1, WP_090610159.1